Methionine biosynthesis in Georgenia faecalis ZLJ0423

Genome GCF_003710105.1 (Actinomycetota); 6 of 10 orthologous groups present.

- ThrA, Homoserine dehydrogenase (COG0460; EC 1.1.1.3): EBO36_RS03565 (WP_222928766.1, 431 aa)
  (1) L-homoserine + NAD(+) = L-aspartate 4-semialdehyde + NADH + H(+). (2) L-homoserine + NADP(+) = L-aspartate 4-semialdehyde + NADPH + H(+)
- MetC, Cystathionine gamma-synthase (COG0626; EC 2.5.1.48): EBO36_RS02300 (WP_122823198.1, 469 aa), EBO36_RS04320 (WP_244925357.1, 381 aa)
  O-succinyl-L-homoserine + L-cysteine = L,L-cystathionine + succinate + H(+)
- MET2, Homoserine O-acetyltransferase (COG2021; EC 2.3.1.31): EBO36_RS13295 (WP_241237121.1, 402 aa)
  L-homoserine + acetyl-CoA = O-acetyl-L-homoserine + CoA
- MET17, O-acetylhomoserine sulfhydrylase (COG2873; EC 2.5.1.49): EBO36_RS13290 (WP_122825039.1, 445 aa)
  O-acetyl-L-homoserine + methanethiol = L-methionine + acetate + H(+)
- MetE, Methionine synthase II (cobalamin-independent) (COG0620; EC 2.1.1.14): EBO36_RS00385 (WP_122822865.1, 791 aa), EBO36_RS02185 (WP_122823178.1, 403 aa)
  5-methyltetrahydropteroyltri-L-glutamate + L-homocysteine = tetrahydropteroyltri-L-glutamate + L-methionine
- MetK, S-adenosylmethionine synthetase (COG0192; EC 2.5.1.6): EBO36_RS07830 (WP_206515525.1, 402 aa)
  L-methionine + ATP + H2O = S-adenosyl-L-methionine + phosphate + diphosphate
Not found in this genome: MetA (COG1897), MetH1 (COG0646), MetH2 (COG1410), MetK2 (COG1812)
